Organism: Fusarium duplospermum. Proteins placed by automatic annotation (unreviewed entries).

Member: glycine hydroxymethyltransferase (EC 2.1.2.1). Genes: CEP54_010318 (A0A428PKY4), CEP54_009854 (A0A428PN81), CEP54_001552 (A0A428QZZ9)
  (6R)-5,10-methylene-5,6,7,8-tetrahydrofolate + glycine + H2O = (6S)-5,6,7,8-tetrahydrofolate + L-serine [RHEA:15481]
Member: formate--tetrahydrofolate ligase (EC 6.3.4.3). Genes: CEP54_001610 (A0A428QZN6)
  (6S)-5,6,7,8-tetrahydrofolate + formate + ATP = (6R)-10-formyltetrahydrofolate + ADP + phosphate [RHEA:20221]
Other members. Genes: CEP54_010593 (A0A428PJ32), CEP54_007933 (A0A428PYS3)

Pathway: tetrahydrofolate interconversion (one-carbon metabolism) in Fusarium duplospermum.
